Organism: Ilumatobacter coccineus YM16-304. Proteins placed by automatic annotation (unreviewed entries).

Member: 3-hydroxyacyl-CoA dehydrogenase (EC 1.1.1.35). Genes: YM304_38840 (A0A6C7EI25)
  a (3S)-3-hydroxyacyl-CoA + NAD(+) = a 3-oxoacyl-CoA + NADH + H(+) [RHEA:22432]
Other members. Genes: YM304_00960 (A0A6C7DZY6), YM304_24440 (A0A6C7EDQ6)

Pathway: fatty acid beta-oxidation (lipid metabolism) in Ilumatobacter coccineus YM16-304.
